Biosynthesis of secondary metabolites in Saccharomyces cerevisiae S288C (part 1 of 8)
Subsystem of ecMitoYeast_batch (mitoYeast-GEM), a genome-scale metabolic model of Saccharomyces cerevisiae S288C. It holds 1115 reactions and 292 genes.

1. 2-dehydropantoate 2-reductase (No1) (r_0019No1)
   2-dehydropantoate + H+ + NADPH + 1.1111e-05 holo_prot_P38787 -> (R)-pantoate + NADP(+)  (cytoplasm)
   Genes: PAN5 [YHR063C]

2. pantothenate synthase (No1) (r_0843No1)
   (R)-pantoate + ATP + beta-alanine + 0.0017361 holo_prot_P40459 -> (R)-pantothenate + AMP + diphosphate + H+  (cytoplasm)
   Genes: PAN6 [YIL145C]

3. aldehyde dehydrogenase (acetaldehyde, NADP) (No1) (r_0173No1)
   acetaldehyde + H2O + NADP(+) + 1.2626e-05 holo_prot_P54115 -> acetate + 2 H+ + NADPH  (cytoplasm)
   Genes: ALD6 [YPL061W]

4. acetyl-CoA synthetase (arm) (arm_r_0112)
   acetate + ATP + CoA -> pmet_r_0112  (cytoplasm)
   Genes: ACS1 [YAL054C] or ACS2 [YLR153C]

5. acetyl-CoA synthetase (No1) (r_0112No1)
   4.4516e-06 holo_prot_Q01574 + pmet_r_0112 -> acetyl-CoA + AMP + diphosphate  (cytoplasm)
   Genes: ACS1 [YAL054C]

6. 2-isopropylmalate synthase (No1) (r_0024No1)
   3-methyl-2-oxobutanoate + acetyl-CoA + H2O + 2.0143e-05 holo_prot_P06208 -> 2-isopropylmalate + CoA + H+  (cytoplasm)
   Genes: LEU4 [YNL104C]

7. 2-isopropylmalate hydratase (reversible) (No1) (r_0023_REVNo1)
   2-isopropylmalate + 2.9965e-05 holo_prot_P07264 -> 2-isopropylmaleic acid + H2O  (cytoplasm)
   Genes: LEU1 [YGL009C]

8. 2-isopropylmalate hydratase (No1) (r_0023No1)
   2-isopropylmaleic acid + H2O + 2.9965e-05 holo_prot_P07264 -> 2-isopropylmalate  (cytoplasm)
   Genes: LEU1 [YGL009C]

9. 3-isopropylmalate dehydratase (reversible) (No1) (r_0060_REVNo1)
   2-isopropylmaleic acid + H2O + 2.9965e-05 holo_prot_P07264 -> (2R,3S)-3-isopropylmalate  (cytoplasm)
   Genes: LEU1 [YGL009C]

10. 3-isopropylmalate dehydratase (No1) (r_0060No1)
   (2R,3S)-3-isopropylmalate + 2.9965e-05 holo_prot_P07264 -> 2-isopropylmaleic acid + H2O  (cytoplasm)
   Genes: LEU1 [YGL009C]

11. 3-isopropylmalate dehydrogenase (No1) (r_0061No1)
   (2R,3S)-3-isopropylmalate + NAD + 3.0694e-05 holo_prot_P04173 -> (2S)-2-isopropyl-3-oxosuccinate + H+ + NADH  (cytoplasm)
   Genes: LEU2 [YCL018W]

12. 2-oxo-4-methyl-3-carboxypentanoate decarboxylation (No1) (r_0029No1)
   (2S)-2-isopropyl-3-oxosuccinate + H+ + 2.2474e-07 holo_prot_P47176 -> 4-methyl-2-oxopentanoate + CO2  (cytoplasm)
   Genes: BAT2 [YJR148W]

13. 4-methyl-2-oxopentanoate decarboxylase (No1) (r_0072No1)
   4-methyl-2-oxopentanoate + H+ + 3.268e-05 holo_prot_Q07471 -> 3-methylbutanal + CO2  (cytoplasm)
   Genes: THI3 [YDL080C]

14. aldehyde dehydrogenase (isoamyl alcohol, NAD) (arm) (arm_r_0179)
   3-methylbutanal + H+ + NADH -> pmet_r_0179  (cytoplasm)
   Genes: ADH5 [YBR145W] or SFA1 [YDL168W] or ADH1 [YOL086C]

15. aldehyde dehydrogenase (isoamyl alcohol, NAD) (No1) (r_0179No1)
   3.1281e-05 holo_prot_P38113 + pmet_r_0179 -> isoamylol + NAD  (cytoplasm)
   Genes: ADH5 [YBR145W]

16. aldehyde dehydrogenase (isoamyl alcohol, NAD) (No2) (r_0179No2)
   8.0515e-06 holo_prot_P32771 + pmet_r_0179 -> isoamylol + NAD  (cytoplasm)
   Genes: SFA1 [YDL168W]

17. aldehyde dehydrogenase (isoamyl alcohol, NAD) (No3) (r_0179No3)
   3.0864e-07 holo_prot_P00330 + pmet_r_0179 -> isoamylol + NAD  (cytoplasm)
   Genes: ADH1 [YOL086C]

18. aldehyde dehydrogenase (isoamyl alcohol, NADP) (arm) (arm_r_0181)
   3-methylbutanal + H+ + NADPH -> pmet_r_0181  (cytoplasm)
   Genes: ADH7 [YCR105W] or ADH6 [YMR318C]

19. aldehyde dehydrogenase (isoamyl alcohol, NADP) (No1) (r_0181No1)
   2.8993e-08 holo_prot_P25377 + pmet_r_0181 -> isoamylol + NADP(+)  (cytoplasm)
   Genes: ADH7 [YCR105W]

20. aldehyde dehydrogenase (indole-3-acetaldehyde, NADP) (No1) (r_0177No1)
   H2O + indol-3-ylacetaldehyde + NADP(+) + 1.2626e-05 holo_prot_P54115 -> 2 H+ + indole-3-acetate + NADPH  (cytoplasm)
   Genes: ALD6 [YPL061W]

21. glucose 6-phosphate dehydrogenase (No1) (r_0466No1)
   D-glucose 6-phosphate + NADP(+) + 4.3897e-07 holo_prot_P11412 -> 6-O-phosphono-D-glucono-1,5-lactone + H+ + NADPH  (cytoplasm)
   Genes: ZWF1 [YNL241C]

22. 6-phosphogluconolactonase (arm) (arm_r_0091)
   6-O-phosphono-D-glucono-1,5-lactone + H2O -> pmet_r_0091  (cytoplasm)
   Genes: SOL4 [YGR248W] or SOL3 [YHR163W]

23. 6-phosphogluconolactonase (No1) (r_0091No1)
   2.7778e-05 holo_prot_P53315 + pmet_r_0091 -> 6-phospho-D-gluconate + H+  (cytoplasm)
   Genes: SOL4 [YGR248W]

24. phosphogluconate dehydrogenase (arm) (arm_r_0889)
   6-phospho-D-gluconate + NADP(+) -> pmet_r_0889  (cytoplasm)
   Genes: GND2 [YGR256W] or GND1 [YHR183W]

25. phosphogluconate dehydrogenase (No1) (r_0889No1)
   7.6313e-06 holo_prot_P53319 + pmet_r_0889 -> CO2 + D-ribulose 5-phosphate + NADPH  (cytoplasm)
   Genes: GND2 [YGR256W]

26. 3,4-dihydroxy-2-butanone-4-phosphate synthase (No1) (r_0038No1)
   D-ribulose 5-phosphate + 3.9683e-05 holo_prot_Q99258 -> 2-hydroxy-3-oxobutyl phosphate + formate + H+  (cytoplasm)
   Genes: RIB3 [YDR487C]

27. riboflavin synthase (No1) (r_0967No1)
   2-hydroxy-3-oxobutyl phosphate + 5-amino-6-(D-ribitylamino)uracil + 1.2025e-05 holo_prot_P50861 -> 6,7-dimethyl-8-(1-D-ribityl)lumazine + 2 H2O + phosphate  (cytoplasm)
   Genes: RIB4 [YOL143C]

28. riboflavin synthase (No1) (r_0968No1)
   2 6,7-dimethyl-8-(1-D-ribityl)lumazine + 0.020576 holo_prot_P38145 -> 5-amino-6-(D-ribitylamino)uracil + riboflavin  (cytoplasm)
   Genes: RIB5 [YBR256C]

29. riboflavin kinase (No1) (r_0965No1)
   ATP + riboflavin + 0.0027778 holo_prot_Q03778 -> ADP + FMN + H+  (cytoplasm)
   Genes: FMN1 [YDR236C]

30. FMN adenylyltransferase (No1) (r_0440No1)
   ATP + FMN + H+ + 0.33548 holo_prot_P38913 -> diphosphate + FAD  (cytoplasm)
   Genes: FAD1 [YDL045C]

31. ribose-5-phosphate isomerase (No1) (r_0982No1)
   D-ribulose 5-phosphate + 2.8935e-05 holo_prot_Q12189 -> ribose-5-phosphate  (cytoplasm)
   Genes: RKI1 [YOR095C]

32. phosphoribosylpyrophosphate synthetase (arm) (arm_r_0916)
   ATP + ribose-5-phosphate -> pmet_r_0916  (cytoplasm)
   Genes: (PRS1 [YKL181W] and PRS2 [YER099C]) or (PRS1 [YKL181W] and PRS3 [YHL011C]) or (PRS1 [YKL181W] and PRS4 [YBL068W]) or (PRS2 [YER099C] and PRS5 [YOL061W]) or (PRS4 [YBL068W] and PRS5 [YOL061W])

33. phosphoribosylpyrophosphate synthetase (No1) (r_0916No1)
   0.00042088 holo_prot_P32895 + 0.00042088 holo_prot_P38620 + pmet_r_0916 -> AMP + H+ + PRPP  (cytoplasm)
   Genes: PRS1 [YKL181W] and PRS2 [YER099C]

34. anthranilate phosphoribosyltransferase (No1) (r_0202No1)
   anthranilate + PRPP + 9.5785e-05 holo_prot_P07285 -> diphosphate + N-(5-phospho-beta-D-ribosyl)anthranilate  (cytoplasm)
   Genes: TRP4 [YDR354W]

35. phosphoribosylanthranilate isomerase (No1) (r_0913No1)
   N-(5-phospho-beta-D-ribosyl)anthranilate + 4.0258e-06 holo_prot_P00912 -> 1-(2-carboxyphenylamino)-1-deoxy-D-ribulose 5-phosphate  (cytoplasm)
   Genes: TRP1 [YDR007W]

36. indole-3-glycerol-phosphate synthase (No1) (r_0566No1)
   1-(2-carboxyphenylamino)-1-deoxy-D-ribulose 5-phosphate + H+ + 2.5025e-05 holo_prot_P00937 -> 1-C-(indol-3-yl)glycerol 3-phosphate + CO2 + H2O  (cytoplasm)
   Genes: TRP3 [YKL211C]

37. tryptophan synthase (indoleglycerol phosphate) (No1) (r_1055No1)
   1-C-(indol-3-yl)glycerol 3-phosphate + L-serine + 3.58076e-07 holo_prot_P00931 -> glyceraldehyde 3-phosphate + H2O + L-tryptophan  (cytoplasm)
   Genes: TRP5 [YGL026C]

38. glyceraldehyde-3-phosphate dehydrogenase (arm) (arm_r_0486)
   glyceraldehyde 3-phosphate + NAD + phosphate -> pmet_r_0486  (cytoplasm)
   Genes: TDH3 [YGR192C] or TDH1 [YJL052W] or TDH2 [YJR009C]

39. glyceraldehyde-3-phosphate dehydrogenase (No1) (r_0486No1)
   3.0525e-05 holo_prot_P00359 + pmet_r_0486 -> 1,3-bisphospho-D-glycerate + H+ + NADH  (cytoplasm)
   Genes: TDH3 [YGR192C]

40. diphosphoglyceromutase (No1) (r_0356No1)
   1,3-bisphospho-D-glycerate + 4.8225e-07 holo_prot_P00950 -> 2,3-bisphospho-D-glyceric acid + H+  (cytoplasm)
   Genes: GPM1 [YKL152C]

41. diphosphoglyceromutase (reversible) (No1) (r_0356_REVNo1)
   2,3-bisphospho-D-glyceric acid + H+ + 4.8225e-07 holo_prot_P00950 -> 1,3-bisphospho-D-glycerate  (cytoplasm)
   Genes: GPM1 [YKL152C]

42. phosphoglycerate kinase (No1) (r_0892No1)
   1,3-bisphospho-D-glycerate + ADP + 5.1757e-07 holo_prot_P00560 -> 3-phosphonato-D-glycerate(3-) + ATP  (cytoplasm)
   Genes: PGK1 [YCR012W]

43. phosphoglycerate mutase (arm) (arm_r_0893)
   3-phosphonato-D-glycerate(3-) -> pmet_r_0893  (cytoplasm)
   Genes: YOR283W or GPM1 [YKL152C]

44. phosphoglycerate mutase (No1) (r_0893No1)
   3.3347e-07 holo_prot_Q12040 + pmet_r_0893 -> 2-phospho-D-glyceric acid  (cytoplasm)
   Genes: YOR283W

45. enolase (arm) (arm_r_0366)
   2-phospho-D-glyceric acid -> pmet_r_0366  (cytoplasm)
   Genes: ERR2 [YPL281C] or ENO1 [YGR254W] or ENO2 [YHR174W] or ERR3 [YMR323W] or ERR1 [YOR393W]

46. enolase (No1) (r_0366No1)
   1.2077e-06 holo_prot_P0CX11 + pmet_r_0366 -> H2O + phosphoenolpyruvate  (cytoplasm)
   Genes: ERR2 [YPL281C]

47. 3-deoxy-D-arabino-heptulosonate 7-phosphate synthetase (arm) (arm_r_0042)
   D-erythrose 4-phosphate + H2O + phosphoenolpyruvate -> pmet_r_0042  (cytoplasm)
   Genes: ARO4 [YBR249C] or ARO3 [YDR035W]

48. 3-deoxy-D-arabino-heptulosonate 7-phosphate synthetase (No1) (r_0042No1)
   2.2769e-06 holo_prot_P32449 + pmet_r_0042 -> 7-phospho-2-dehydro-3-deoxy-D-arabino-heptonic acid + phosphate  (cytoplasm)
   Genes: ARO4 [YBR249C]

49. 3-dehydroquinate synthase (No1) (r_0040No1)
   7-phospho-2-dehydro-3-deoxy-D-arabino-heptonic acid + 8.9606e-07 holo_prot_P08566 -> 3-dehydroquinate + phosphate  (cytoplasm)
   Genes: ARO1 [YDR127W]

50. 3-dehydroquinate dehydratase (No1) (r_0039No1)
   3-dehydroquinate + 8.9606e-07 holo_prot_P08566 -> 3-dehydroshikimate + H2O  (cytoplasm)
   Genes: ARO1 [YDR127W]

51. shikimate dehydrogenase (No1) (r_0996No1)
   3-dehydroshikimate + H+ + NADPH + 2.898e-06 holo_prot_P08566 -> NADP(+) + shikimate  (cytoplasm)
   Genes: ARO1 [YDR127W]

52. isocitrate dehydrogenase (NADP) (No1) (r_0659No1)
   isocitrate + NADP(+) + 4.7646e-06 holo_prot_P41939 -> 2-oxoglutarate + CO2 + NADPH  (cytoplasm)
   Genes: IDP2 [YLR174W]

53. aspartate transaminase (No1) (r_0216No1)
   2-oxoglutarate + L-aspartate + 8.6266e-07 holo_prot_P23542 -> L-glutamate + oxaloacetate  (cytoplasm)
   Genes: AAT2 [YLR027C]

54. 2-aminoadipate transaminase (arm) (arm_r_0018)
   2-oxoadipic acid + L-glutamate -> pmet_r_0018  (cytoplasm)
   Genes: YER152C or ARO8 [YGL202W] or BNA3 [YJL060W]

55. 2-aminoadipate transaminase (No1) (r_0018No1)
   1.8038e-07 holo_prot_P10356 + pmet_r_0018 -> 2-oxoglutarate + L-2-aminoadipate  (cytoplasm)
   Genes: YER152C

56. glutamate synthase (NADH2) (No1) (r_0472No1)
   2-oxoglutarate + H+ + L-glutamine + NADH + 3.9683e-06 holo_prot_Q12680 -> 2 L-glutamate + NAD  (cytoplasm)
   Genes: GLT1 [YDL171C]

57. glutamate decarboxylase (No1) (r_0469No1)
   H+ + L-glutamate + 4.6874e-06 holo_prot_Q04792 -> CO2 + gamma-aminobutyrate  (cytoplasm)
   Genes: GAD1 [YMR250W]

58. glutamyl-tRNA synthetase (No1) (r_0479No1)
   ATP + L-glutamate + tRNA(Glu) + 0.00019984 holo_prot_P46655 -> AMP + diphosphate + Glu-tRNA(Glu)  (cytoplasm)
   Genes: GUS1 [YGL245W]

59. histidinol-phosphate transaminase (No1) (r_0538No1)
   3-(imidazol-4-yl)-2-oxopropyl dihydrogen phosphate + L-glutamate + 8.9606e-08 holo_prot_P07172 -> 2-oxoglutarate + L-histidinol phosphate  (cytoplasm)
   Genes: HIS5 [YIL116W]

60. isoleucine transaminase (No1) (r_0663No1)
   2-oxoglutarate + L-isoleucine + 2.584e-07 holo_prot_P47176 -> (S)-3-methyl-2-oxopentanoate + L-glutamate  (cytoplasm)
   Genes: BAT2 [YJR148W]

61. 3-methyl-2-oxopentanoate decarboxylase (arm) (arm_r_0064)
   (S)-3-methyl-2-oxopentanoate + H+ -> pmet_r_0064  (cytoplasm)
   Genes: THI3 [YDL080C] or PDC6 [YGR087C] or PDC1 [YLR044C] or PDC5 [YLR134W]

62. 3-methyl-2-oxopentanoate decarboxylase (No1) (r_0064No1)
   4.8733e-07 holo_prot_Q07471 + pmet_r_0064 -> 2-methylbutanal + CO2  (cytoplasm)
   Genes: THI3 [YDL080C]

63. aldehyde dehydrogenase (2-methylbutanol, NAD) (arm) (arm_r_0166)
   2-methylbutanal + H+ + NADH -> pmet_r_0166  (cytoplasm)
   Genes: ADH5 [YBR145W] or SFA1 [YDL168W] or ADH1 [YOL086C]

64. aldehyde dehydrogenase (2-methylbutanol, NAD) (No1) (r_0166No1)
   3.1281e-05 holo_prot_P38113 + pmet_r_0166 -> 2-methylbutanol + NAD  (cytoplasm)
   Genes: ADH5 [YBR145W]

65. aldehyde dehydrogenase (2-methylbutanol, NAD) (No2) (r_0166No2)
   8.0515e-06 holo_prot_P32771 + pmet_r_0166 -> 2-methylbutanol + NAD  (cytoplasm)
   Genes: SFA1 [YDL168W]

66. aldehyde dehydrogenase (2-methylbutanol, NAD) (No3) (r_0166No3)
   3.0864e-07 holo_prot_P00330 + pmet_r_0166 -> 2-methylbutanol + NAD  (cytoplasm)
   Genes: ADH1 [YOL086C]

67. aldehyde dehydrogenase (2-methylbutanol, NADP) (arm) (arm_r_0168)
   2-methylbutanal + H+ + NADPH -> pmet_r_0168  (cytoplasm)
   Genes: ADH7 [YCR105W] or YPR1 [YDR368W] or ADH6 [YMR318C]

68. aldehyde dehydrogenase (2-methylbutanol, NADP) (No1) (r_0168No1)
   4.2735e-05 holo_prot_P25377 + pmet_r_0168 -> 2-methylbutanol + NADP(+)  (cytoplasm)
   Genes: ADH7 [YCR105W]

69. prephenate dehydrogenase (NADP) (No1) (r_0939No1)
   NADP(+) + prephenate + 1.0562e-05 holo_prot_P20049 -> 3-(4-hydroxyphenyl)pyruvate + CO2 + NADPH  (cytoplasm)
   Genes: TYR1 [YBR166C]

70. tyrosine transaminase (No1) (r_1063No1)
   3-(4-hydroxyphenyl)pyruvate + L-glutamate + 2.3148e-07 holo_prot_P53090 -> 2-oxoglutarate + L-tyrosine  (cytoplasm)
   Genes: ARO8 [YGL202W]

71. L-erythro-4-hydroxyglutamate:2-oxoglutarate aminotransferase (No1) (r_0681No1)
   2-oxoglutarate + erythro-4-hydroxy-L-glutamic acid + 8.6266e-07 holo_prot_P23542 -> 4-hydroxy-2-oxoglutarate + L-glutamate  (cytoplasm)
   Genes: AAT2 [YLR027C]

72. saccharopine dehydrogenase (NADP, L-glutamate forming) (No1) (r_0989No1)
   H+ + L-allysine + L-glutamate + NADPH + 8.4748e-07 holo_prot_P38999 -> H2O + L-saccharopine + NADP(+)  (cytoplasm)
   Genes: LYS9 [YNR050C]

73. saccharopine dehydrogenase (NAD, L-lysine forming) (No1) (r_0988No1)
   H2O + L-saccharopine + NAD + 1.4775e-05 holo_prot_P38998 -> 2-oxoglutarate + H+ + L-lysine + NADH  (cytoplasm)
   Genes: LYS1 [YIR034C]

74. leucine transaminase (No1) (r_0699No1)
   2-oxoglutarate + L-leucine + 3.0933e-07 holo_prot_P47176 -> 4-methyl-2-oxopentanoate + L-glutamate  (cytoplasm)
   Genes: BAT2 [YJR148W]

75. leucine transaminase (reversible) (No1) (r_0699_REVNo1)
   4-methyl-2-oxopentanoate + L-glutamate + 2.584e-07 holo_prot_P47176 -> 2-oxoglutarate + L-leucine  (cytoplasm)
   Genes: BAT2 [YJR148W]

76. ornithine transaminase (No1) (r_0819No1)
   2-oxoglutarate + ornithine + 2.8534e-06 holo_prot_P07991 -> L-glutamate + L-glutamic 5-semialdehyde  (cytoplasm)
   Genes: CAR2 [YLR438W]

77. aspartate transaminase (reversible) (No1) (r_0216_REVNo1)
   L-glutamate + oxaloacetate + 4.8393e-07 holo_prot_P23542 -> 2-oxoglutarate + L-aspartate  (cytoplasm)
   Genes: AAT2 [YLR027C]

78. phenylalanine transaminase (No1) (r_0851No1)
   2-oxoglutarate + L-phenylalanine + 2.3148e-07 holo_prot_P53090 -> keto-phenylpyruvate + L-glutamate  (cytoplasm)
   Genes: ARO8 [YGL202W]

79. tryptophan transaminase (No1) (r_2118No1)
   keto-phenylpyruvate + L-tryptophan + 7.9365e-07 holo_prot_P38840 -> indole-3-pyruvate + L-phenylalanine  (cytoplasm)
   Genes: ARO9 [YHR137W]

80. indole-3-pyruvate decarboxylase (arm) (arm_r_0567)
   H+ + indole-3-pyruvate -> pmet_r_0567  (cytoplasm)
   Genes: PDC6 [YGR087C] or PDC1 [YLR044C] or PDC5 [YLR134W]

81. indole-3-pyruvate decarboxylase (No1) (r_0567No1)
   4.4803e-06 holo_prot_P26263 + pmet_r_0567 -> CO2 + indol-3-ylacetaldehyde  (cytoplasm)
   Genes: PDC6 [YGR087C]

82. aldehyde dehydrogenase (tryptophol, NAD) (arm) (arm_r_0186)
   H+ + indol-3-ylacetaldehyde + NADH -> pmet_r_0186  (cytoplasm)
   Genes: ADH5 [YBR145W] or SFA1 [YDL168W] or ADH1 [YOL086C]

83. aldehyde dehydrogenase (tryptophol, NAD) (No1) (r_0186No1)
   3.1281e-05 holo_prot_P38113 + pmet_r_0186 -> NAD + tryptophol  (cytoplasm)
   Genes: ADH5 [YBR145W]

84. aldehyde dehydrogenase (tryptophol, NAD) (No2) (r_0186No2)
   8.0515e-06 holo_prot_P32771 + pmet_r_0186 -> NAD + tryptophol  (cytoplasm)
   Genes: SFA1 [YDL168W]

85. aldehyde dehydrogenase (tryptophol, NAD) (No3) (r_0186No3)
   3.0864e-07 holo_prot_P00330 + pmet_r_0186 -> NAD + tryptophol  (cytoplasm)
   Genes: ADH1 [YOL086C]

86. indole-3-pyruvate decarboxylase (No2) (r_0567No2)
   1.91571e-06 holo_prot_P06169 + pmet_r_0567 -> CO2 + indol-3-ylacetaldehyde  (cytoplasm)
   Genes: PDC1 [YLR044C]

87. indole-3-pyruvate decarboxylase (No3) (r_0567No3)
   4.4803e-06 holo_prot_P16467 + pmet_r_0567 -> CO2 + indol-3-ylacetaldehyde  (cytoplasm)
   Genes: PDC5 [YLR134W]

88. phenylalanine transaminase (No1) (r_2117No1)
   L-phenylalanine + pyruvate + 2.3148e-07 holo_prot_P38840 -> keto-phenylpyruvate + L-alanine  (cytoplasm)
   Genes: ARO9 [YHR137W]

89. phenylalanine transaminase (reversible) (No1) (r_0851_REVNo1)
   keto-phenylpyruvate + L-glutamate + 2.3148e-07 holo_prot_P53090 -> 2-oxoglutarate + L-phenylalanine  (cytoplasm)
   Genes: ARO8 [YGL202W]

90. tryptophan transaminase (No1) (r_1056No1)
   2-oxoglutarate + L-tryptophan + 7.9365e-07 holo_prot_P53090 -> indole-3-pyruvate + L-glutamate  (cytoplasm)
   Genes: ARO8 [YGL202W]

91. isoleucine transaminase (reversible) (No1) (r_0663_REVNo1)
   (S)-3-methyl-2-oxopentanoate + L-glutamate + 2.584e-07 holo_prot_P47176 -> 2-oxoglutarate + L-isoleucine  (cytoplasm)
   Genes: BAT2 [YJR148W]

92. valine transaminase (No1) (r_1087No1)
   2-oxoglutarate + L-valine + 2.2474e-07 holo_prot_P47176 -> 3-methyl-2-oxobutanoate + L-glutamate  (cytoplasm)
   Genes: BAT2 [YJR148W]

93. 3-methyl-2-oxobutanoate decarboxylase (arm) (arm_r_0062)
   3-methyl-2-oxobutanoate + H+ -> pmet_r_0062  (cytoplasm)
   Genes: PDC6 [YGR087C] or PDC1 [YLR044C] or PDC5 [YLR134W]

94. 3-methyl-2-oxobutanoate decarboxylase (No1) (r_0062No1)
   4.4803e-06 holo_prot_P26263 + pmet_r_0062 -> CO2 + isobutyraldehyde  (cytoplasm)
   Genes: PDC6 [YGR087C]

95. aldehyde dehydrogenase (isobutyl alcohol, NAD) (arm) (arm_r_0182)
   H+ + isobutyraldehyde + NADH -> pmet_r_0182  (cytoplasm)
   Genes: ADH5 [YBR145W] or SFA1 [YDL168W] or ADH1 [YOL086C]

96. aldehyde dehydrogenase (isobutyl alcohol, NAD) (No1) (r_0182No1)
   3.1281e-05 holo_prot_P38113 + pmet_r_0182 -> isobutanol + NAD  (cytoplasm)
   Genes: ADH5 [YBR145W]

97. aldehyde dehydrogenase (isobutyl alcohol, NAD) (No2) (r_0182No2)
   8.0515e-06 holo_prot_P32771 + pmet_r_0182 -> isobutanol + NAD  (cytoplasm)
   Genes: SFA1 [YDL168W]

98. aldehyde dehydrogenase (isobutyl alcohol, NAD) (No3) (r_0182No3)
   3.0864e-07 holo_prot_P00330 + pmet_r_0182 -> isobutanol + NAD  (cytoplasm)
   Genes: ADH1 [YOL086C]

99. aldehyde dehydrogenase (isobutyl alcohol, NADP) (arm) (arm_r_0184)
   H+ + isobutyraldehyde + NADPH -> pmet_r_0184  (cytoplasm)
   Genes: ADH7 [YCR105W] or ADH6 [YMR318C]

100. aldehyde dehydrogenase (isobutyl alcohol, NADP) (No1) (r_0184No1)
   4.2735e-05 holo_prot_P25377 + pmet_r_0184 -> isobutanol + NADP(+)  (cytoplasm)
   Genes: ADH7 [YCR105W]

101. aldehyde dehydrogenase (isobutyl alcohol, NADP) (No2) (r_0184No2)
   3.0864e-07 holo_prot_Q04894 + pmet_r_0184 -> isobutanol + NADP(+)  (cytoplasm)
   Genes: ADH6 [YMR318C]

102. 3-methyl-2-oxobutanoate decarboxylase (No2) (r_0062No2)
   4.4803e-06 holo_prot_P06169 + pmet_r_0062 -> CO2 + isobutyraldehyde  (cytoplasm)
   Genes: PDC1 [YLR044C]

103. 3-methyl-2-oxobutanoate decarboxylase (No3) (r_0062No3)
   4.4803e-06 holo_prot_P16467 + pmet_r_0062 -> CO2 + isobutyraldehyde  (cytoplasm)
   Genes: PDC5 [YLR134W]

104. valine transaminase (reversible) (No1) (r_1087_REVNo1)
   3-methyl-2-oxobutanoate + L-glutamate + 2.584e-07 holo_prot_P47176 -> 2-oxoglutarate + L-valine  (cytoplasm)
   Genes: BAT2 [YJR148W]

105. 2-aminoadipate transaminase (reversible) (arm) (arm_r_0018_REV)
   2-oxoglutarate + L-2-aminoadipate -> pmet_r_0018_REV  (cytoplasm)
   Genes: YER152C or ARO8 [YGL202W] or BNA3 [YJL060W]

106. 2-aminoadipate transaminase (reversible) (No1) (r_0018_REVNo1)
   9.992e-07 holo_prot_P10356 + pmet_r_0018_REV -> 2-oxoadipic acid + L-glutamate  (cytoplasm)
   Genes: YER152C

107. 2-aminoadipate transaminase (reversible) (No2) (r_0018_REVNo2)
   9.992e-07 holo_prot_P53090 + pmet_r_0018_REV -> 2-oxoadipic acid + L-glutamate  (cytoplasm)
   Genes: ARO8 [YGL202W]

108. 2-aminoadipate transaminase (reversible) (No3) (r_0018_REVNo3)
   3.6216e-05 holo_prot_P47039 + pmet_r_0018_REV -> 2-oxoadipic acid + L-glutamate  (cytoplasm)
   Genes: BNA3 [YJL060W]

109. isocitrate dehydrogenase (NADP) (reversible) (No1) (r_0659_REVNo1)
   2-oxoglutarate + CO2 + NADPH + 3.858e-06 holo_prot_P41939 -> isocitrate + NADP(+)  (cytoplasm)
   Genes: IDP2 [YLR174W]

110. isocitrate lyase (No1) (r_0662No1)
   isocitrate + 2.1044e-05 holo_prot_P28240 -> glyoxylate + succinate  (cytoplasm)
   Genes: ICL1 [YER065C]

111. alanine glyoxylate aminotransferase (No1) (r_0156No1)
   glyoxylate + L-alanine + 2.1204e-06 holo_prot_P43567 -> L-glycine + pyruvate  (cytoplasm)
   Genes: AGX1 [YFL030W]

112. phosphoribosylglycinamidine synthetase (No1) (r_0914No1)
   5-phosphoribosylamine + ATP + L-glycine + 3.9683e-05 holo_prot_P07244 -> 5-phospho-ribosyl-glycineamide + ADP + H+ + phosphate  (cytoplasm)
   Genes: ADE57 [YGL234W]

113. glycinamide ribotide transformylase (No1) (r_0499No1)
   10-formyl-THF + 5-phospho-ribosyl-glycineamide + 3.7037e-05 holo_prot_P04161 -> 5'-phosphoribosyl-N-formylglycineamide + H+ + THF  (cytoplasm)
   Genes: ADE8 [YDR408C]

114. 5'-phosphoribosylformyl glycinamidine synthetase (No1) (r_0079No1)
   5'-phosphoribosyl-N-formylglycineamide + ATP + H2O + L-glutamine + 5.48158e-05 holo_prot_P38972 -> 5'-phosphoribosyl-N-formylglycineamidine + ADP + H+ + L-glutamate + phosphate  (cytoplasm)
   Genes: ADE6 [YGR061C]

115. phopshoribosylaminoimidazole synthetase (No1) (r_0855No1)
   5'-phosphoribosyl-N-formylglycineamidine + ATP + 3.9683e-05 holo_prot_P07244 -> 5'-phosphoribosyl-5-aminoimidazole + ADP + 2 H+ + phosphate  (cytoplasm)
   Genes: ADE57 [YGL234W]

116. phosphoribosylaminoimidazole-carboxylase (No1) (r_0911No1)
   5'-phosphoribosyl-5-aminoimidazole + ATP + CO2 + H2O + 6.9444e-06 holo_prot_P21264 -> ADP + H+ + phosphate + phosphoribosyl-carboxy-aminoimidazole  (cytoplasm)
   Genes: ADE2 [YOR128C]

117. phosphoribosyl amino imidazolesuccinocarbozamide synthetase (No1) (r_0908No1)
   ATP + L-aspartate + phosphoribosyl-carboxy-aminoimidazole + 3.5879e-06 holo_prot_P27616 -> 5'-phosphoribosyl-4-(N-succinocarboxamide)-5-aminoimidazole + ADP + H+ + phosphate  (cytoplasm)
   Genes: ADE1 [YAR015W]

118. adenylosuccinate lyase (AICAR) (No1) (r_0151No1)
   5'-phosphoribosyl-4-(N-succinocarboxamide)-5-aminoimidazole + 3.7037e-05 holo_prot_Q05911 -> AICAR + fumarate  (cytoplasm)
   Genes: ADE13 [YLR359W]

119. phosphoribosylaminoimidazolecarboxamide formyltransferase (arm) (arm_r_0912)
   10-formyl-THF + AICAR -> pmet_r_0912  (cytoplasm)
   Genes: ADE16 [YLR028C] or ADE17 [YMR120C]

120. phosphoribosylaminoimidazolecarboxamide formyltransferase (No1) (r_0912No1)
   3.23e-05 holo_prot_P54113 + pmet_r_0912 -> phosphoribosyl-formamido-carboxamide + THF  (cytoplasm)
   Genes: ADE16 [YLR028C]

121. inosine monophosphate cyclohydrolase (arm) (arm_r_0570)
   phosphoribosyl-formamido-carboxamide -> pmet_r_0570  (cytoplasm)
   Genes: ADE16 [YLR028C] or ADE17 [YMR120C]

122. inosine monophosphate cyclohydrolase (No1) (r_0570No1)
   3.23e-05 holo_prot_P54113 + pmet_r_0570 -> H2O + IMP  (cytoplasm)
   Genes: ADE16 [YLR028C]

123. IMP dehydrogenase (arm) (arm_r_0565)
   H2O + IMP + NAD -> pmet_r_0565  (cytoplasm)
   Genes: IMD2 [YHR216W] or IMD3 [YLR432W] or IMD4 [YML056C]

124. IMP dehydrogenase (No1) (r_0565No1)
   0.00011292 holo_prot_P38697 + pmet_r_0565 -> H+ + NADH + xanthosine-5-phosphate  (cytoplasm)
   Genes: IMD2 [YHR216W]

125. IMP dehydrogenase (No2) (r_0565No2)
   0.00011292 holo_prot_P50095 + pmet_r_0565 -> H+ + NADH + xanthosine-5-phosphate  (cytoplasm)
   Genes: IMD3 [YLR432W]

126. IMP dehydrogenase (No3) (r_0565No3)
   0.00011292 holo_prot_P50094 + pmet_r_0565 -> H+ + NADH + xanthosine-5-phosphate  (cytoplasm)
   Genes: IMD4 [YML056C]

127. inosine monophosphate cyclohydrolase (reversible) (arm) (arm_r_0570_REV)
   H2O + IMP -> pmet_r_0570_REV  (cytoplasm)
   Genes: ADE16 [YLR028C] or ADE17 [YMR120C]

128. inosine monophosphate cyclohydrolase (reversible) (No1) (r_0570_REVNo1)
   3.23e-05 holo_prot_P54113 + pmet_r_0570_REV -> phosphoribosyl-formamido-carboxamide  (cytoplasm)
   Genes: ADE16 [YLR028C]

129. phosphoribosylaminoimidazolecarboxamide formyltransferase (reversible) (arm) (arm_r_0912_REV)
   phosphoribosyl-formamido-carboxamide + THF -> pmet_r_0912_REV  (cytoplasm)
   Genes: ADE16 [YLR028C] or ADE17 [YMR120C]

130. phosphoribosylaminoimidazolecarboxamide formyltransferase (reversible) (No1) (r_0912_REVNo1)
   3.23e-05 holo_prot_P54113 + pmet_r_0912_REV -> 10-formyl-THF + AICAR  (cytoplasm)
   Genes: ADE16 [YLR028C]

131. phosphoribosylaminoimidazolecarboxamide formyltransferase (reversible) (No2) (r_0912_REVNo2)
   3.23e-05 holo_prot_P38009 + pmet_r_0912_REV -> 10-formyl-THF + AICAR  (cytoplasm)
   Genes: ADE17 [YMR120C]

132. inosine monophosphate cyclohydrolase (reversible) (No2) (r_0570_REVNo2)
   3.23e-05 holo_prot_P38009 + pmet_r_0570_REV -> phosphoribosyl-formamido-carboxamide  (cytoplasm)
   Genes: ADE17 [YMR120C]

133. inosine monophosphate cyclohydrolase (No2) (r_0570No2)
   3.23e-05 holo_prot_P38009 + pmet_r_0570 -> H2O + IMP  (cytoplasm)
   Genes: ADE17 [YMR120C]

134. glycine hydroxymethyltransferase (No1) (r_0502No1)
   L-serine + THF + 1.8519e-05 holo_prot_P37291 -> 5,10-methylenetetrahydrofolate + H2O + L-glycine  (cytoplasm)
   Genes: SHM2 [YLR058C]

135. glycine hydroxymethyltransferase (reversible) (No1) (r_0502_REVNo1)
   5,10-methylenetetrahydrofolate + H2O + L-glycine + 1.7581e-05 holo_prot_P37291 -> L-serine + THF  (cytoplasm)
   Genes: SHM2 [YLR058C]

136. L-serine deaminase (No1) (r_0689No1)
   L-serine + 6.9444e-05 holo_prot_P25379 -> ammonium + pyruvate  (cytoplasm)
   Genes: CHA1 [YCL064C]

137. pyruvate decarboxylase (arm) (arm_r_0959)
   H+ + pyruvate -> pmet_r_0959  (cytoplasm)
   Genes: PDC6 [YGR087C] or PDC1 [YLR044C] or PDC5 [YLR134W]

138. pyruvate decarboxylase (No1) (r_0959No1)
   4.4803e-06 holo_prot_P26263 + pmet_r_0959 -> acetaldehyde + CO2  (cytoplasm)
   Genes: PDC6 [YGR087C]

139. acetaldehyde condensation (arm) (arm_r_0095)
   2 acetaldehyde -> pmet_r_0095  (cytoplasm)
   Genes: PDC6 [YGR087C] or PDC1 [YLR044C] or PDC5 [YLR134W]

140. acetaldehyde condensation (No1) (r_0095No1)
   4.4803e-06 holo_prot_P26263 + pmet_r_0095 -> (R)-acetoin  (cytoplasm)
   Genes: PDC6 [YGR087C]

141. acetaldehyde condensation (No2) (r_0095No2)
   4.4803e-06 holo_prot_P06169 + pmet_r_0095 -> (R)-acetoin  (cytoplasm)
   Genes: PDC1 [YLR044C]

142. acetaldehyde condensation (No3) (r_0095No3)
   4.4803e-06 holo_prot_P16467 + pmet_r_0095 -> (R)-acetoin  (cytoplasm)
   Genes: PDC5 [YLR134W]

143. pyruvate decarboxylase (acetoin-forming) (arm) (arm_r_0960)
   acetaldehyde + H+ + pyruvate -> pmet_r_0960  (cytoplasm)
   Genes: PDC6 [YGR087C] or PDC1 [YLR044C] or PDC5 [YLR134W]

144. pyruvate decarboxylase (acetoin-forming) (No1) (r_0960No1)
   4.4803e-06 holo_prot_P26263 + pmet_r_0960 -> (R)-acetoin + CO2  (cytoplasm)
   Genes: PDC6 [YGR087C]

145. pyruvate decarboxylase (acetoin-forming) (No2) (r_0960No2)
   1.91571e-06 holo_prot_P06169 + pmet_r_0960 -> (R)-acetoin + CO2  (cytoplasm)
   Genes: PDC1 [YLR044C]

146. pyruvate decarboxylase (acetoin-forming) (No3) (r_0960No3)
   4.4803e-06 holo_prot_P16467 + pmet_r_0960 -> (R)-acetoin + CO2  (cytoplasm)
   Genes: PDC5 [YLR134W]

147. alcohol dehydrogenase, (acetaldehyde to ethanol) (arm) (arm_r_2115)
   acetaldehyde + H+ + NADH -> pmet_r_2115  (cytoplasm)
   Genes: ADH5 [YBR145W] or ADH1 [YOL086C]

148. alcohol dehydrogenase, (acetaldehyde to ethanol) (No1) (r_2115No1)
   9.8155e-07 holo_prot_P38113 + pmet_r_2115 -> ethanol + NAD  (cytoplasm)
   Genes: ADH5 [YBR145W]

149. alcohol dehydrogenase (ethanol to acetaldehyde) (No1) (r_0163No1)
   ethanol + NAD + 1.9425e-06 holo_prot_P00331 -> acetaldehyde + H+ + NADH  (cytoplasm)
   Genes: ADH2 [YMR303C]

150. acetaldehyde dehydrogenase (arm) (arm_r_2116)
   acetaldehyde + H2O + NAD -> pmet_r_2116  (cytoplasm)
   Genes: HFD1 [YMR110C] or ALD2 [YMR170C]

151. acetaldehyde dehydrogenase (No1) (r_2116No1)
   1.41e-05 holo_prot_Q04458 + pmet_r_2116 -> acetate + H+ + NADH  (cytoplasm)
   Genes: HFD1 [YMR110C]

152. acetaldehyde dehydrogenase (No2) (r_2116No2)
   8.7627e-06 holo_prot_P47771 + pmet_r_2116 -> acetate + H+ + NADH  (cytoplasm)
   Genes: ALD2 [YMR170C]

153. alcohol dehydrogenase, (acetaldehyde to ethanol) (No2) (r_2115No2)
   3.0864e-07 holo_prot_P00330 + pmet_r_2115 -> ethanol + NAD  (cytoplasm)
   Genes: ADH1 [YOL086C]

154. pyruvate decarboxylase (No2) (r_0959No2)
   1.91571e-06 holo_prot_P06169 + pmet_r_0959 -> acetaldehyde + CO2  (cytoplasm)
   Genes: PDC1 [YLR044C]

155. pyruvate decarboxylase (No3) (r_0959No3)
   4.4803e-06 holo_prot_P16467 + pmet_r_0959 -> acetaldehyde + CO2  (cytoplasm)
   Genes: PDC5 [YLR134W]

156. tyrosine transaminase (reversible) (No1) (r_2119_REVNo1)
   L-tyrosine + pyruvate + 5.5556e-07 holo_prot_P38840 -> 3-(4-hydroxyphenyl)pyruvate + L-alanine  (cytoplasm)
   Genes: ARO9 [YHR137W]

157. tyrosine transaminase (No1) (r_2119No1)
   3-(4-hydroxyphenyl)pyruvate + L-alanine + 1.8038e-07 holo_prot_P38840 -> L-tyrosine + pyruvate  (cytoplasm)
   Genes: ARO9 [YHR137W]

158. tyrosine transaminase (reversible) (No1) (r_1063_REVNo1)
   2-oxoglutarate + L-tyrosine + 5.5556e-07 holo_prot_P53090 -> 3-(4-hydroxyphenyl)pyruvate + L-glutamate  (cytoplasm)
   Genes: ARO8 [YGL202W]

159. phenylalanine transaminase (reversible) (No1) (r_2117_REVNo1)
   keto-phenylpyruvate + L-alanine + 1.8038e-07 holo_prot_P38840 -> L-phenylalanine + pyruvate  (cytoplasm)
   Genes: ARO9 [YHR137W]

160. phosphoribosylaminoimidazolecarboxamide formyltransferase (No2) (r_0912No2)
   3.23e-05 holo_prot_P38009 + pmet_r_0912 -> phosphoribosyl-formamido-carboxamide + THF  (cytoplasm)
   Genes: ADE17 [YMR120C]

161. fumarase, cytoplasmic (No1) (r_0452No1)
   fumarate + H2O + 2.6838e-07 holo_prot_P08417 -> (S)-malate  (cytoplasm)
   Genes: FUM1 [YPL262W]

162. malate dehydrogenase, cytoplasmic (No1) (r_0714No1)
   (S)-malate + NAD + 1.5432e-05 holo_prot_P22133 -> H+ + NADH + oxaloacetate  (cytoplasm)
   Genes: MDH2 [YOL126C]

163. phosphoenolpyruvate carboxykinase (No1) (r_0884No1)
   ATP + oxaloacetate + 4.4803e-06 holo_prot_P10963 -> ADP + CO2 + phosphoenolpyruvate  (cytoplasm)
   Genes: PCK1 [YKR097W]

164. 3-phosphoshikimate 1-carboxyvinyltransferase (No1) (r_0065No1)
   3-phosphoshikimic acid + phosphoenolpyruvate + 8.2672e-06 holo_prot_P08566 -> 5-O-(1-carboxyvinyl)-3-phosphoshikimic acid + phosphate  (cytoplasm)
   Genes: ARO1 [YDR127W]

165. chorismate synthase (No1) (r_0279No1)
   5-O-(1-carboxyvinyl)-3-phosphoshikimic acid + 0.00031928 holo_prot_P28777 -> chorismate + phosphate  (cytoplasm)
   Genes: ARO2 [YGL148W]

166. anthranilate synthase (No1) (r_0203No1)
   chorismate + L-glutamine + 0.00047893 holo_prot_P00899 + 0.00047893 holo_prot_P00937 -> anthranilate + H+ + L-glutamate + pyruvate  (cytoplasm)
   Genes: TRP2 [YER090W] and TRP3 [YKL211C]

167. chorismate mutase (No1) (r_0278No1)
   chorismate + 7.6947e-07 holo_prot_P32178 -> prephenate  (cytoplasm)
   Genes: ARO7 [YPR060C]

168. prephenate dehydratase (No1) (r_0938No1)
   H+ + prephenate + 1.4378e-07 holo_prot_P32452 -> CO2 + H2O + keto-phenylpyruvate  (cytoplasm)
   Genes: PHA2 [YNL316C]

169. pyruvate kinase (arm) (arm_r_0962)
   ADP + H+ + phosphoenolpyruvate -> pmet_r_0962  (cytoplasm)
   Genes: CDC19 [YAL038W] or PYK2 [YOR347C]

170. pyruvate kinase (No1) (r_0962No1)
   1.1973e-06 holo_prot_P00549 + pmet_r_0962 -> ATP + pyruvate  (cytoplasm)
   Genes: CDC19 [YAL038W]

171. pyruvate kinase (No2) (r_0962No2)
   1.1973e-06 holo_prot_P52489 + pmet_r_0962 -> ATP + pyruvate  (cytoplasm)
   Genes: PYK2 [YOR347C]

172. enolase (reversible) (arm) (arm_r_0366_REV)
   H2O + phosphoenolpyruvate -> pmet_r_0366_REV  (cytoplasm)
   Genes: ERR2 [YPL281C] or ENO1 [YGR254W] or ENO2 [YHR174W] or ERR3 [YMR323W] or ERR1 [YOR393W]

173. enolase (reversible) (No1) (r_0366_REVNo1)
   8.1531e-06 holo_prot_P0CX11 + pmet_r_0366_REV -> 2-phospho-D-glyceric acid  (cytoplasm)
   Genes: ERR2 [YPL281C]

174. phosphoglycerate mutase (reversible) (arm) (arm_r_0893_REV)
   2-phospho-D-glyceric acid -> pmet_r_0893_REV  (cytoplasm)
   Genes: YOR283W or GPM1 [YKL152C]

175. phosphoglycerate mutase (reversible) (No1) (r_0893_REVNo1)
   3.3347e-07 holo_prot_Q12040 + pmet_r_0893_REV -> 3-phosphonato-D-glycerate(3-)  (cytoplasm)
   Genes: YOR283W

176. phosphoglycerate kinase (reversible) (No1) (r_0892_REVNo1)
   3-phosphonato-D-glycerate(3-) + ATP + 5.1757e-07 holo_prot_P00560 -> 1,3-bisphospho-D-glycerate + ADP  (cytoplasm)
   Genes: PGK1 [YCR012W]

177. glyceraldehyde-3-phosphate dehydrogenase (reversible) (arm) (arm_r_0486_REV)
   1,3-bisphospho-D-glycerate + H+ + NADH -> pmet_r_0486_REV  (cytoplasm)
   Genes: TDH3 [YGR192C] or TDH1 [YJL052W] or TDH2 [YJR009C]

178. glyceraldehyde-3-phosphate dehydrogenase (reversible) (No1) (r_0486_REVNo1)
   3.0525e-05 holo_prot_P00359 + pmet_r_0486_REV -> glyceraldehyde 3-phosphate + NAD + phosphate  (cytoplasm)
   Genes: TDH3 [YGR192C]

179. transaldolase (arm) (arm_r_1048)
   glyceraldehyde 3-phosphate + sedoheptulose 7-phosphate -> pmet_r_1048  (cytoplasm)
   Genes: NQM1 [YGR043C] or TAL1 [YLR354C]

180. transaldolase (No1) (r_1048No1)
   2.1368e-05 holo_prot_P53228 + pmet_r_1048 -> D-erythrose 4-phosphate + D-fructose 6-phosphate  (cytoplasm)
   Genes: NQM1 [YGR043C]

181. transketolase 2 (arm) (arm_r_1050)
   D-erythrose 4-phosphate + D-xylulose 5-phosphate -> pmet_r_1050  (cytoplasm)
   Genes: TKL2 [YBR117C] or TKL1 [YPR074C]

182. transketolase 2 (No1) (r_1050No1)
   4.0258e-06 holo_prot_P33315 + pmet_r_1050 -> D-fructose 6-phosphate + glyceraldehyde 3-phosphate  (cytoplasm)
   Genes: TKL2 [YBR117C]

183. phosphofructokinase (arm) (arm_r_0886)
   ATP + D-fructose 6-phosphate -> pmet_r_0886  (cytoplasm)
   Genes: PFK2 [YMR205C] or (PFK1 [YGR240C] and PFK2 [YMR205C])

184. phosphofructokinase (No1) (r_0886No1)
   7.7809e-07 holo_prot_P16862 + pmet_r_0886 -> ADP + D-fructose 1,6-bisphosphate + H+  (cytoplasm)
   Genes: PFK2 [YMR205C]

185. fructose-bisphosphatase (No1) (r_0449No1)
   D-fructose 1,6-bisphosphate + H2O + 3.9853e-06 holo_prot_P09201 -> D-fructose 6-phosphate + phosphate  (cytoplasm)
   Genes: FBP1 [YLR377C]

186. glucose-6-phosphate isomerase (reversible) (No1) (r_0467_REVNo1)
   D-fructose 6-phosphate + 4.0552e-07 holo_prot_P12709 -> D-glucose 6-phosphate  (cytoplasm)
   Genes: PGI1 [YBR196C]

187. glucose-6-phosphate isomerase (No1) (r_0467No1)
   D-glucose 6-phosphate + 4.0552e-07 holo_prot_P12709 -> D-fructose 6-phosphate  (cytoplasm)
   Genes: PGI1 [YBR196C]

188. mannose-6-phosphate isomerase (reversible) (No1) (r_0723_REVNo1)
   D-fructose 6-phosphate + 1.9701e-06 holo_prot_P29952 -> D-mannose 6-phosphate  (cytoplasm)
   Genes: PMI40 [YER003C]